Receptor: RTFL18
Organism: Arabidopsis thaliana

Ligands in cell-cell communication lists:
RALFL10 (Protein RALF-like 10): listed by PlantPhoneDB; from STRING
RALFL12 (Protein RALF-like 12): listed by PlantPhoneDB; from STRING
RALFL25 (Protein RALF-like 25): listed by PlantPhoneDB; from STRING